Protein biosynthesis > organelle machinery > mitochondrial ribosome biogenesis > small ribosomal subunit proteome > component mS82
Cucumis sativus, MapMan bin assignment (MapMan store resource 536)

Identifier: 17.6.1.3.32
Parent bin: Protein biosynthesis > organelle machinery > mitochondrial ribosome biogenesis > small ribosomal subunit proteome

Genes assigned to this bin (1):
- csav3_3g019840
